L-serine biosynthesis in Streptomyces roseirectus

Class: Amino-acid biosynthesis. Proteins placed by automatic annotation (unreviewed entries).

Sub-pathway: L-serine from 3-phospho-D-glycerate
Step 1 of 3: phosphoglycerate dehydrogenase (EC 1.1.1.95); 2-oxoglutarate reductase (EC 1.1.1.399). Genes: IAG44_11475 (A0A7H0IB42)
  (2R)-3-phosphoglycerate + NAD(+) = 3-phosphooxypyruvate + NADH + H(+) [RHEA:12641]
  (R)-2-hydroxyglutarate + NAD(+) = 2-oxoglutarate + NADH + H(+) [RHEA:49612]
Step 2 of 3: phosphoserine transaminase (EC 2.6.1.52). Genes: serC (IAG44_23085, A0A7H0IGU7)
  O-phospho-L-serine + 2-oxoglutarate = 3-phosphooxypyruvate + L-glutamate [RHEA:14329]
  4-(phosphooxy)-L-threonine + 2-oxoglutarate = (R)-3-hydroxy-2-oxo-4-phosphooxybutanoate + L-glutamate [RHEA:16573]
Step 3 of 3: phosphoserine phosphatase (EC 3.1.3.3). Genes: serB (IAG44_31380, A0A7H0IL48)
  O-phospho-D-serine + H2O = D-serine + phosphate [RHEA:24873]
  O-phospho-L-serine + H2O = L-serine + phosphate [RHEA:21208]
